EMBL GEMs Streptomyces bingchenggensis BCW 1: Pentose phosphate pathway
Organism: Streptomyces bingchenggensis BCW 1
11 reactions and 20 genes.
The model file names no subsystems; reactions are grouped by the subsystem or pathway that their identifiers have in BiGG, VMH, KEGG or MetaCyc, so a group may be only a fragment of its pathway.

1. Beta-D-Glucose-6-phosphate NADP+ 1-oxoreductase, EC 1.1.1.49
   Nicotinamide adenine dinucleotide phosphate + Beta D glucose 6 phosphate => 6-phospho-D-glucono-1,5-lactone + H+ + Nicotinamide adenine dinucleotide phosphate - reduced  (cytosol)
   Genes: WP_014172953.1

2. Glucose 6-phosphate dehydrogenase, EC 1.1.1.49
   D-Glucose 6-phosphate + Nicotinamide adenine dinucleotide phosphate <=> 6-phospho-D-glucono-1,5-lactone + H+ + Nicotinamide adenine dinucleotide phosphate - reduced  (cytosol)
   Genes: WP_014172953.1 or WP_014173472.1

3. 6-phosphogluconolactonase, EC 3.1.1.31
   6-phospho-D-glucono-1,5-lactone + H2O => 6-Phospho-D-gluconate + H+  (cytosol)
   Genes: WP_014174659.1 or WP_043487836.1 or WP_078610299.1

4. 6-phosphogluconate dehydratase, EC 4.2.1.12
   6-Phospho-D-gluconate => 2-Dehydro-3-deoxy-D-gluconate 6-phosphate + H2O  (cytosol)
   Genes: WP_078610893.1

5. 2-dehydro-3-deoxy-phosphogluconate aldolase, EC 4.1.2.55
   2-Dehydro-3-deoxy-D-gluconate 6-phosphate => Glyceraldehyde 3-phosphate + Pyruvate  (cytosol)
   Genes: WP_014173920.1 or WP_014175523.1 or WP_043491842.1

6. Transaldolase, EC 2.2.1.2
   Glyceraldehyde 3-phosphate + Sedoheptulose 7-phosphate <=> D-Erythrose 4-phosphate + D-Fructose 6-phosphate  (cytosol)
   Genes: WP_014180609.1

7. Transketolase, EC 2.2.1.1
   D-Erythrose 4-phosphate + D-Xylulose 5-phosphate <=> D-Fructose 6-phosphate + Glyceraldehyde 3-phosphate  (cytosol)
   Genes: WP_014172950.1 or WP_014174351.1 or WP_014180610.1

8. Transketolase, EC 2.2.1.1
   Alpha-D-Ribose 5-phosphate + D-Xylulose 5-phosphate <=> Glyceraldehyde 3-phosphate + Sedoheptulose 7-phosphate  (cytosol)
   Genes: WP_014172950.1 or WP_014174351.1 or WP_014180610.1

9. Phosphogluconate dehydrogenase, EC 1.1.1.44
   6-Phospho-D-gluconate + Nicotinamide adenine dinucleotide phosphate => CO2 + Nicotinamide adenine dinucleotide phosphate - reduced + D-Ribulose 5-phosphate  (cytosol)
   Genes: WP_014172952.1 or WP_014173475.1 or WP_014177970.1 or WP_043486110.1

10. Ribulose 5-phosphate 3-epimerase, EC 5.1.3.1
   D-Ribulose 5-phosphate <=> D-Xylulose 5-phosphate  (cytosol)
   Genes: WP_055413889.1

11. Ribose-5-phosphate isomerase, EC 5.3.1.6
   Alpha-D-Ribose 5-phosphate <=> D-Ribulose 5-phosphate  (cytosol)
   Genes: WP_014176920.1 or WP_014179664.1

Genes: WP_014173920.1, WP_014175523.1, WP_043491842.1, WP_078610893.1, WP_014172953.1, WP_014173472.1, WP_014172952.1, WP_014173475.1, WP_014177970.1, WP_043486110.1, WP_014174659.1, WP_043487836.1, WP_078610299.1, WP_055413889.1, WP_014176920.1, WP_014179664.1, WP_014180609.1, WP_014172950.1, WP_014174351.1, WP_014180610.1